# Biosynthesis of various other secondary metabolites - Aquicella lusitana
KEGG pathway alg00997
Organism: Aquicella lusitana (Prokaryotes > Bacteria > other Gammaproteobacteria > Aquicella)
Genes are placed on KEGG's reference pathway by orthology. The organism may not use every step.
Class: Metabolism > Biosynthesis of other secondary metabolites

[Paerucumarin biosynthesis, tyrosine => paerucumarin (module M01068, partly present)]
1) L-Tyrosine => (2S)-3-(4-Hydroxyphenyl)-2-isocyanopropanoate. L-Tyrosine + D-Ribulose 5-phosphate <=> (2S)-3-(4-Hydroxyphenyl)-2-isocyanopropanoate + Hydroxyacetone + Formaldehyde + Orthophosphate + H2O (R12150, EC 4.1.99.24). Catalysed by L-tyrosine isonitrile synthase: AQULUS_02960.
2) (2S)-3-(4-Hydroxyphenyl)-2-isocyanopropanoate => (2E)-3-(4-Hydroxyphenyl)-2-isocyanoprop-2-enoate. (2S)-3-(4-Hydroxyphenyl)-2-isocyanopropanoate + 2-Oxoglutarate + Oxygen <=> (2E)-3-(4-Hydroxyphenyl)-2-isocyanoprop-2-enoate + Succinate + CO2 + H2O (R12081, EC 1.14.20.9). Catalysed by L-tyrosine isonitrile desaturase/decarboxylase: ptlD (AQULUS_02970).
3) (2E)-3-(4-Hydroxyphenyl)-2-isocyanoprop-2-enoate => Paerucumarin. Reaction R12884. No gene is listed for this step.
